Organism: Triticum aestivum
Source: MapMan bin assignment (PLAZA 5.0)

Genes assigned to this bin (3):
- LOC123045214 (4-coumarate--CoA ligase-like 9)
- LOC123053047 (4-coumarate--CoA ligase-like 9)
- LOC123188959 (4-coumarate--CoA ligase-like 9)

MapMan bin: Cell wall organisation > sporopollenin > biosynthesis > acyl-CoA synthetase (ACS5)
Identifier: 21.8.1.3
Parent bin: Cell wall organisation > sporopollenin > biosynthesis
